External stimuli response > virus > virus infection > susceptibility factor (EXA1)
Spirodela polyrhiza, MapMan bin assignment (PLAZA 5.0)

Identifier: 26.11.3.1
Parent bin: External stimuli response > virus > virus infection

Genes assigned to this bin (2):
- Spipo2G0103100
- Spipo2G0103200
